Organism: Arabidopsis lyrata
Source: PlantRegMap
Method: promoter motif matches that lie in conserved elements or pass the FunTFBS conservation filter

Targets with a functional binding site (FunTFBS) (76):
482563 932206 356670 490270 919156 938592 336050 925813 936544 483324 943307 487306 912222 938591 950310 341612 937600 930151 490316 479215 901398 943647 339849 900412 492090
895629 923253 477812 473159 926438 904239 935009 933115 477291 482511 949638 317389 928106 475671 479749 490831 490436 945268 909736 490219 488052 485612 314037 319811 338779
945520 946375 479639 908147 471936 484195 358506 471329 473901 491942 475684 487256 472801 482183 491646 933109 942510 942264 900409 939759 909840 472334 950977 481043 943606
909302

Targets with a motif in a conserved element (358):
311431 312408 312620 313028 313480 313748 315035 315582 316069 316086 316118 316927 317994 318431 318569 319606 320281 320982 321394 321492 323036 323930 325029 326742 327819
329112 329621 330667 331733 332111 333224 333664 335514 336202 336994 337410 338999 342565 343891 349127 349596 350922 352144 352198 353421 353917 355547 355779 356357 470083
470088 470181 470308 470845 470848 470899 470900 471219 471398 471522 471668 471841 472218 472398 472678 472693 473256 473366 473651 473703 474002 474375 474388 474447 474658
475057 475099 475110 475533 476021 476192 476734 477193 477366 477581 477694 477926 478009 478079 478217 478504 478773 479245 479249 479404 479452 479510 479886 480033 480346
480488 480719 480865 480941 481046 481378 481901 482315 482460 482461 482470 482480 482594 482724 482844 482876 482892 482921 483029 483038 483092 483318 483486 483491 483824
483950 484005 484014 484191 484227 484228 484370 484429 484430 485204 485410 485874 485893 486116 486137 486150 486407 486577 486578 487009 487152 487366 487451 487536 487656
487941 487959 487960 488123 488330 488533 488878 488897 489173 489297 489298 489561 489574 490839 490872 491224 491288 491303 491780 492272 492783 492810 492955 493541 494100
494201 494233 494602 494659 494684 495185 495435 495487 495568 495621 495829 495932 495958 496285 496427 496845 497083 497166 887599 888624 889153 889727 890140 890603 891234
892272 893182 894371 895553 895931 896320 896474 897155 897247 897900 899731 900732 901436 902143 902531 903021 903809 903949 904520 905653 906729 908032 908315 910368 911792
912607 913391 913866 915150 915377 916833 917563 917793 918289 918952 919143 919625 919812 920522 920561 920744 921163 921634 921775 921939 922127 922136 922245 922937 923155
923338 923516 923635 923651 924071 924111 924117 926497 926520 926953 927007 927083 927178 927841 928387 928396 928513 928719 928923 928964 929307 929544 929690 929724 929776
930537 930770 930902 930907 931131 931405 931532 931769 932182 932388 932962 934100 934136 934274 934426 934533 934610 934970 935099 935374 935757 935858 936415 936621 937041
937638 938312 938472 938877 939324 939340 939527 939745 939998 940325 940670 940821 940949 941174 941202 941764 942065 942357 942358 942361 942506 942896 942971 942978 943031
943201 943542 943791 944002 944141 944342 944622 946047 946724 946845 947487 947904 948717 949051 949847 949952 950049 950270 950365 950366 950378 950416 950526 950837 950950
950983 951257 951466 951500 951584 951606 951789 952276

Regulon: 482845 targets
